MapMan bin: Protein biosynthesis > ribosome biogenesis > large ribosomal subunit (LSU) > LSU proteome > component RPL18
Species: Cardamine hirsuta
Database: MapMan bin assignment (PLAZA 5.0)
Identifier: 17.1.2.1.18
Parent bin: Protein biosynthesis > ribosome biogenesis > large ribosomal subunit (LSU) > LSU proteome

Genes assigned to this bin (2):
- CARHR080020
- CARHR186330
